Pathway: beta-Alanine metabolism - Clostridium kluyveri DSM 555
KEGG pathway ckl00410
Organism: Clostridium kluyveri DSM 555 (Prokaryotes > Bacteria > Clostridia > Clostridium)
Genes are placed on KEGG's reference pathway by orthology. The organism may not use every step.
Class: Metabolism > Metabolism of other amino acids

Pyrimidine degradation, uracil => beta-alanine, thymine => 3-aminoisobutanoate (module M00046, partly present)
Step 1: Uracil <=> 5,6-Dihydrouracil. 5,6-Dihydrouracil + NAD+ <=> Uracil + NADH + H+ (R00977, EC 1.3.1.1). Catalysed by dihydropyrimidine dehydrogenase (NAD+) subunit PreA: pyrD1 (CKL_2399).
Step 2: 5,6-Dihydrouracil <=> 3-Ureidopropionate. 5,6-Dihydrouracil + H2O <=> 3-Ureidopropionate (R02269, EC 3.5.2.2). Catalysed by dihydropyrimidinase: CKL_2401.
Step 3: 3-Ureidopropionate <=> beta-Alanine. 3-Ureidopropionate + H2O <=> beta-Alanine + CO2 + Ammonia (R00905, EC 3.5.1.6). Catalysed by beta-ureidopropionase / N-carbamoyl-L-amino-acid hydrolase: amaB (CKL_2403).
Step 4: New starting compound: Thymine => (R)-5,6-Dihydrothymine. (R)-5,6-Dihydrothymine + NAD+ <=> Thymine + NADH + H+ (R11026, EC 1.3.1.1). Catalysed by dihydropyrimidine dehydrogenase (NAD+) subunit PreA: pyrD1.
Step 5: (R)-5,6-Dihydrothymine => (R)-3-Ureidoisobutyrate. (R)-5,6-Dihydrothymine + H2O <=> (R)-3-Ureidoisobutyrate (R03055, EC 3.5.2.2). Catalysed by dihydropyrimidinase: CKL_2401.
Step 6: (R)-3-Ureidoisobutyrate => (R)-3-Amino-2-methylpropanoate. (R)-3-Ureidoisobutyrate + H2O <=> (R)-3-Amino-2-methylpropanoate + CO2 + Ammonia (R04666, EC 3.5.1.6). Catalysed by beta-ureidopropionase / N-carbamoyl-L-amino-acid hydrolase: amaB.

Further reactions
- Propanoyl-CoA <=> Propenoyl-CoA. Electron-transferring flavoprotein + Propanoyl-CoA <=> Reduced electron-transferring flavoprotein + Propenoyl-CoA (R04432, EC 1.3.8.1). Catalysed by butyryl-CoA dehydrogenase: bcd (CKL_0455).
- beta-Alanine <=> 3-Oxopropanoate. beta-Alanine + 2-Oxoglutarate <=> 3-Oxopropanoate + L-Glutamate (R00908, EC 2.6.1.120, 2.6.1.19). Catalysed by 4-aminobutyrate aminotransferase / (S)-3-amino-2-methylpropionate transaminase / 5-aminovalerate transaminase: CKL_2064, gabT (CKL_3119); beta-alanine---2-oxoglutarate transaminase: CKL_2404.
- beta-Alanine => Pantothenate. ATP + (R)-Pantoate + beta-Alanine <=> AMP + Diphosphate + Pantothenate (R02473, EC 6.3.2.1). Catalysed by pantoate--beta-alanine ligase: panC (CKL_0638).
- L-Aspartate => beta-Alanine. L-Aspartate <=> beta-Alanine + CO2 (R00489, EC 4.1.1.11). Catalysed by aspartate 1-decarboxylase: panD (CKL_1623).
- 3-Aminopropanal => beta-Alanine. 3-Aminopropanal + NAD+ + H2O <=> beta-Alanine + NADH + H+ (R00904, EC 1.2.1.3). Catalysed by aldehyde dehydrogenase (NAD+): CKL_2209.
- 4-Aminobutyraldehyde => 4-Aminobutanoate. 4-Aminobutyraldehyde + NAD+ + H2O <=> 4-Aminobutanoate + NADH + H+ (R02549, EC 1.2.1.3). Catalysed by aldehyde dehydrogenase (NAD+): CKL_2209.
